Glycine cleavage in Candidatus Thorarchaeota archaeon bin8

Genome GCA_020355105.1 (Asgardarchaeota); 5 of 5 orthologous groups present.

- GcvP1, Glycine cleavage system protein P (pyridoxal-binding), N-terminal domain (COG0403; EC 1.4.4.2): JSW05_09590 (UCH05975.1, 458 aa)
  N(6)-[(R)-lipoyl]-L-lysyl-[glycine-cleavage complex H protein] + glycine + H(+) = N(6)-[(R)-S(8)-aminomethyldihydrolipoyl]-L-lysyl-[glycine-cleavage complex H protein] + CO2
- GcvP2, Glycine cleavage system protein P (pyridoxal-binding), C-terminal domain (COG1003; EC 1.4.4.2): JSW05_09595 (UCH03834.1, 514 aa)
  N(6)-[(R)-lipoyl]-L-lysyl-[glycine-cleavage complex H protein] + glycine + H(+) = N(6)-[(R)-S(8)-aminomethyldihydrolipoyl]-L-lysyl-[glycine-cleavage complex H protein] + CO2
- GcvT, Glycine cleavage system protein T (aminomethyltransferase) (COG0404; EC 2.1.2.10): JSW05_09070 (UCH03736.1, 381 aa)
  N(6)-[(R)-S(8)-aminomethyldihydrolipoyl]-L-lysyl-[protein] + (6S)-5,6,7,8-tetrahydrofolate = N(6)-[(R)-dihydrolipoyl]-L-lysyl-[protein] + (6R)-5,10-methylene-5,6,7,8-tetrahydrofolate + NH4(+)
- GcvH, Glycine cleavage system protein H (lipoate-binding) (COG0509): JSW05_01265 (UCH04817.1, 141 aa), JSW05_09075 (UCH03737.1, 132 aa)
- Lpd, Dihydrolipoyl dehydrogenase (COG1249; EC 1.8.1.4): JSW05_04615 (UCH05452.1, 259 aa), JSW05_11090 (UCH04112.1, 186 aa)
  N(6)-[(R)-dihydrolipoyl]-L-lysyl-[protein] + NAD(+) = N(6)-[(R)-lipoyl]-L-lysyl-[protein] + NADH + H(+)
